# Solute transport > carrier-mediated transport > DMT superfamily > NST-TPT group > phosphometabolite transporter (TPT/PPT/GPT/XPT)

Organism: Lupinus albus
Source: MapMan bin assignment (PLAZA 5.0)

Genes assigned to this bin (13):
- Lalb_Chr02g0160461
- Lalb_Chr04g0248621
- Lalb_Chr05g0218571
- Lalb_Chr08g0236571
- Lalb_Chr12g0201641
- Lalb_Chr13g0297741
- Lalb_Chr15g0080411
- Lalb_Chr15g0088621
- Lalb_Chr17g0348381
- Lalb_Chr18g0057831
- Lalb_Chr20g0114171
- Lalb_Chr20g0118541
- Lalb_Chr23g0273271

Identifier: 24.2.1.1.1
Parent bin: Solute transport > carrier-mediated transport > DMT superfamily > NST-TPT group
